Valine, leucine and isoleucine biosynthesis - Plesiomonas shigelloides
KEGG pathway pshi00290
Organism: Plesiomonas shigelloides (Prokaryotes > Bacteria > Enterobacteria > Plesiomonas)
The steps and any description are KEGG's general ones. This genome's genes are matched to them by orthology.
Only part of this genome's gene assignments is listed here.
Class: Metabolism > Amino acid metabolism

Valine/isoleucine biosynthesis, pyruvate => valine / 2-oxobutanoate => isoleucine (module M00019, complete in this genome):
Step 1: Pyruvate => (S)-2-Acetolactate. (S)-2-Acetolactate + CO2 <=> 2 Pyruvate (R00226, EC 2.2.1.6). Catalysed by acetolactate synthase I/II/III large subunit: ilvG (SAMEA2665130_0088), ilvI (SAMEA2665130_2649); acetolactate synthase I/III small subunit: ilvH (SAMEA2665130_2648); acetolactate synthase II small subunit: ilvM (SAMEA2665130_0089).
Step 2: (S)-2-Acetolactate <=> 3-Hydroxy-3-methyl-2-oxobutanoic acid (R05071, EC 1.1.1.86). Catalysed by ketol-acid reductoisomerase: ilvC (SAMEA2665130_0094).
Step 3: 3-Hydroxy-3-methyl-2-oxobutanoic acid <=> (R)-2,3-Dihydroxy-3-methylbutanoate. (R)-2,3-Dihydroxy-3-methylbutanoate + NADP+ <=> 3-Hydroxy-3-methyl-2-oxobutanoic acid + NADPH + H+ (R04440, EC 1.1.1.86). Catalysed by ketol-acid reductoisomerase: ilvC.
- Alternative to steps 2-3: (S)-2-Acetolactate => (R)-2,3-Dihydroxy-3-methylbutanoate. (R)-2,3-Dihydroxy-3-methylbutanoate + NADP+ <=> (S)-2-Acetolactate + NADPH + H+ (R04439, EC 1.1.1.86). Catalysed by ketol-acid reductoisomerase: ilvC.
Step 4: (R)-2,3-Dihydroxy-3-methylbutanoate => 3-Methyl-2-oxobutanoic acid. (R)-2,3-Dihydroxy-3-methylbutanoate <=> 3-Methyl-2-oxobutanoic acid + H2O (R04441, EC 4.2.1.9). Catalysed by dihydroxy-acid dehydratase: ilvD_1 (SAMEA2665130_0091).
Step 5: 3-Methyl-2-oxobutanoic acid => L-Valine. L-Valine + 2-Oxoglutarate <=> 3-Methyl-2-oxobutanoic acid + L-Glutamate (R01214, EC 2.6.1.42). Catalysed by branched-chain amino acid aminotransferase: ilvE (SAMEA2665130_0090).
Step 6: New starting compound: 2-Oxobutanoate => (S)-2-Aceto-2-hydroxybutanoate. Pyruvate + 2-Oxobutanoate <=> (S)-2-Aceto-2-hydroxybutanoate + CO2 (R08648, EC 2.2.1.6). Catalysed by acetolactate synthase I/II/III large subunit: ilvG, ilvI; acetolactate synthase I/III small subunit: ilvH; acetolactate synthase II small subunit: ilvM.
Step 7: (S)-2-Aceto-2-hydroxybutanoate <=> (R)-3-Hydroxy-3-methyl-2-oxopentanoate (R05069, EC 1.1.1.86). Catalysed by ketol-acid reductoisomerase: ilvC.
Step 8: (R)-3-Hydroxy-3-methyl-2-oxopentanoate <=> (R)-2,3-Dihydroxy-3-methylpentanoate. (R)-2,3-Dihydroxy-3-methylpentanoate + NADP+ <=> (R)-3-Hydroxy-3-methyl-2-oxopentanoate + NADPH + H+ (R05068, EC 1.1.1.86). Catalysed by ketol-acid reductoisomerase: ilvC.
Step 9: (R)-2,3-Dihydroxy-3-methylpentanoate => (S)-3-Methyl-2-oxopentanoic acid. (R)-2,3-Dihydroxy-3-methylpentanoate <=> (S)-3-Methyl-2-oxopentanoic acid + H2O (R05070, EC 4.2.1.9). Catalysed by dihydroxy-acid dehydratase: ilvD_1.
Step 10: (S)-3-Methyl-2-oxopentanoic acid => L-Isoleucine. L-Isoleucine + 2-Oxoglutarate <=> (S)-3-Methyl-2-oxopentanoic acid + L-Glutamate (R02199, EC 2.6.1.42). Catalysed by branched-chain amino acid aminotransferase: ilvE.

Leucine biosynthesis, 2-oxoisovalerate => 2-oxoisocaproate (module M00432, complete in this genome):
Step 1: 3-Methyl-2-oxobutanoic acid + Acetyl-CoA => alpha-Isopropylmalate. alpha-Isopropylmalate + CoA <=> Acetyl-CoA + 3-Methyl-2-oxobutanoic acid + H2O (R01213, EC 2.3.3.13). Catalysed by 2-isopropylmalate synthase: leuA (SAMEA2665130_2653).
Step 2: alpha-Isopropylmalate <=> (2R,3S)-3-Isopropylmalate. alpha-Isopropylmalate <=> 2-Isopropylmaleate + H2O (R03968, EC 4.2.1.33). Catalysed by 3-isopropylmalate/(R)-2-methylmalate dehydratase large subunit: leuC (SAMEA2665130_2655); 3-isopropylmalate/(R)-2-methylmalate dehydratase small subunit: leuD1 (SAMEA2665130_2656). Then: (2R,3S)-3-Isopropylmalate <=> 2-Isopropylmaleate + H2O (R04001, EC 4.2.1.33). Catalysed by 3-isopropylmalate/(R)-2-methylmalate dehydratase large subunit: leuC; 3-isopropylmalate/(R)-2-methylmalate dehydratase small subunit: leuD1.
Step 3: (2R,3S)-3-Isopropylmalate => 4-Methyl-2-oxopentanoate. (2R,3S)-3-Isopropylmalate + NAD+ <=> (2S)-2-Isopropyl-3-oxosuccinate + NADH + H+ (R04426, EC 1.1.1.85). Catalysed by 3-isopropylmalate dehydrogenase: leuB (SAMEA2665130_2654). Then: 4-Methyl-2-oxopentanoate + CO2 <=> (2S)-2-Isopropyl-3-oxosuccinate (R01652). Non-enzymatic.

Isoleucine biosynthesis, pyruvate => 2-oxobutanoate (module M00535, partly present):
Step 1: Pyruvate => (R)-2-Methylmalate. Reaction R07399.
Step 2: (R)-2-Methylmalate => 2-Methylmaleate. (R)-2-Methylmalate <=> 2-Methylmaleate + H2O (R03896, EC 4.2.1.35). Catalysed by 3-isopropylmalate/(R)-2-methylmalate dehydratase large subunit: leuC; 3-isopropylmalate/(R)-2-methylmalate dehydratase small subunit: leuD1.
Step 3: 2-Methylmaleate => D-erythro-3-Methylmalate. 2-Methylmaleate + H2O <=> D-erythro-3-Methylmalate (R03898, EC 4.2.1.35). Catalysed by 3-isopropylmalate/(R)-2-methylmalate dehydratase large subunit: leuC; 3-isopropylmalate/(R)-2-methylmalate dehydratase small subunit: leuD1.
Step 4: D-erythro-3-Methylmalate => 2-Oxobutanoate. 2-Oxobutanoate + CO2 + NADH + H+ <=> D-erythro-3-Methylmalate + NAD+ (R00994, EC 1.1.1.85). Catalysed by 3-isopropylmalate dehydrogenase: leuB.

Further reactions:
- L-Threonine => 2-Oxobutanoate. L-Threonine <=> 2-Oxobutanoate + Ammonia (R00996, EC 4.3.1.19). Catalysed by threonine dehydratase: ilvA (SAMEA2665130_0092).
- 3-Methyl-2-oxobutanoic acid <=> L-Valine. L-Valine + Pyruvate <=> 3-Methyl-2-oxobutanoic acid + L-Alanine (R01215, EC 2.6.1.66). Catalysed by valine--pyruvate aminotransferase: aspC_2 (SAMEA2665130_3061), aspC_3 (SAMEA2665130_3062); alanine-synthesizing transaminase: SAMEA2665130_2009.
- L-Leucine <=> 4-Methyl-2-oxopentanoate. L-Leucine + 2-Oxoglutarate <=> 4-Methyl-2-oxopentanoate + L-Glutamate (R01090, EC 2.6.1.42). Catalysed by branched-chain amino acid aminotransferase: ilvE.

Modules complete in this genome:
- Valine/isoleucine biosynthesis, pyruvate => valine / 2-oxobutanoate => isoleucine (M00019)
- Isoleucine biosynthesis, threonine => 2-oxobutanoate => isoleucine (M00570)
- Leucine biosynthesis, 2-oxoisovalerate => 2-oxoisocaproate (M00432)
